One subsystem of EMBL GEMs Corynebacterium terpenotabidum Y 11, a genome-scale metabolic model of Corynebacterium terpenotabidum Y 11: 4 reactions and 4 genes.
The model file names no subsystems; reactions are grouped by the subsystem or pathway that their identifiers have in BiGG, VMH, KEGG or MetaCyc, so a group may be only a fragment of its pathway.

1. FMNH2 dependent monooxygenase
   Reduced FMN + O2 + Taurine => Aminoacetaldehyde + FMN + H+ + H2O + Sulfite  (cytosol)
   Genes: WP_052317301.1

2. Aminoacetaldehyde oxidation
   Aminoacetaldehyde + H2O + NAD+ => Glycine + 2 H+ + NADH  (cytosol)
   Genes: WP_020442299.1

3. MSHAMID
   H2O + Bimane conjugated mycothiol (mtb) => 1D-myo-inositol 2-deoxy-D-glucopyranoside + Acetyl-cystine-bimane  (cytosol)
   Genes: WP_020441584.1

4. Mycothiol synthase
   Acetyl-CoA + Cys-1D-myo-inositol 2-deoxy-D-glucopyranoside => CoA + Mycothiol (reduced)  (cytosol)
   Genes: WP_020440539.1

Genes: WP_020442299.1, WP_052317301.1, WP_020441584.1, WP_020440539.1

Subsystem: Sulfur metabolism